UDP-alpha-D-glucuronate biosynthesis in Vibrio sagamiensis NBRC 104589

Class: Nucleotide-sugar biosynthesis. Proteins placed by automatic annotation (unreviewed entries).

Sub-pathway: UDP-alpha-D-glucuronate from UDP-alpha-D-glucose
Step 1 of 1: UDP-glucose 6-dehydrogenase (EC 1.1.1.22). Genes: VSA01S_21890 (A0A511QFV4)
  UDP-alpha-D-glucose + 2 NAD(+) + H2O = UDP-alpha-D-glucuronate + 2 NADH + 3 H(+) [RHEA:23596]
